Urea cycle in Tardiphaga robiniae

Class: Nitrogen metabolism. Proteins placed by automatic annotation (unreviewed entries).

Sub-pathway: L-ornithine and urea from L-arginine
Step 1 of 1: arginase (EC 3.5.3.1). Genes: A4A58_08495 (A0A161R0G6)
  L-arginine + H2O = urea + L-ornithine [RHEA:20569]
